Organism: Thermosediminibacter oceani DSM 16646. Proteins placed by automatic annotation (unreviewed entries).

Sub-pathway: 2-oxobutanoate from L-threonine
Step 1 of 1: threonine ammonia-lyase (EC 4.3.1.19). Genes: Toce_1803 (D9RYW0)
  L-threonine = 2-oxobutanoate + NH4(+) [RHEA:22108]

Sub-pathway: L-isoleucine from 2-oxobutanoate
Step 4 of 4: branched-chain-amino-acid transaminase (EC 2.6.1.42). Genes: ilvE (Toce_0873, D9S2K8)
  L-leucine + 2-oxoglutarate = 4-methyl-2-oxopentanoate + L-glutamate [RHEA:18321]
  L-isoleucine + 2-oxoglutarate = (S)-3-methyl-2-oxopentanoate + L-glutamate [RHEA:24801]
  L-valine + 2-oxoglutarate = 3-methyl-2-oxobutanoate + L-glutamate [RHEA:24813]

Pathway: L-isoleucine biosynthesis (amino-acid biosynthesis) in Thermosediminibacter oceani DSM 16646.
